KBase model GCF_000017625.1: Pantothenate and CoA biosynthesis
Organism: Methanoregula boonei 6A8
12 reactions and 8 genes.
The model file names no subsystems; reactions are grouped by the subsystem or pathway that their identifiers have in BiGG, VMH, KEGG or MetaCyc, so a group may be only a fragment of its pathway.

1. CoA:apo-[acyl-carrier-protein] pantetheinephosphotransferase (rxn06023_c0), EC 2.7.8.-, 2.7.8.7
   CoA + apo-ACP ⇌ Adenosine 3-5-bisphosphate + ACP  (cytosol)
   Genes: acpS

2. acyl carrier protein synthase, mitochondrial (rxn09532_c0)
   Adenosine 3-5-bisphosphate + 2 H+ + Phosphopantetheine → H2O + CoA  (cytosol)

3. (R)-Pantoate:NADP+ 2-oxidoreductase (rxn01790_c0), EC 1.1.1.169
   NADP + Pantoate ⇌ NADPH + H+ + 2-Dehydropantoate  (cytosol)
   Genes: ilvC or MBOO_RS05830

4. 2,3-Dihydroxy-3-methylbutanoate:NADP+ oxidoreductase (isomerizing) (rxn02186_c0), EC 1.1.1.86
   NADPH + H+ + ALCTT ⇌ NADP + 2,3-Dihydroxy-isovalerate  (cytosol)
   Genes: ilvC

5. 2,3-Dihydroxy-3-methylbutanoate hydro-lyase (rxn00898_c0), EC 4.2.1.9
   2,3-Dihydroxy-isovalerate → H2O + 3-Methyl-2-oxobutanoate  (cytosol)
   Genes: ilvD

6. Pantothenate amidohydrolase (rxn01792_c0), EC 3.5.1.22
   beta-Alanine + Pantoate → H2O + PAN  (cytosol)

7. ATP:pantothenate 4'-phosphotransferase (rxn12510_c0), EC 2.7.1.33
   ATP + PAN ⇌ ADP + H+ + 4-phosphopantothenate  (cytosol)
   Genes: MBOO_RS08690

8. (R)-4'-Phosphopantothenate:L-cysteine ligase (rxn09177_c0), EC 6.3.2.5
   CTP + L-Cysteine + 4-phosphopantothenate → PPi + CMP + 2 H+ + (R)-4'-Phosphopantothenoyl-L-cysteine  (cytosol)
   Genes: coaBC

9. N-[(R)-4'-Phosphopantothenoyl]-L-cysteine carboxy-lyase (rxn02341_c0), EC 4.1.1.36
   H+ + (R)-4'-Phosphopantothenoyl-L-cysteine → CO2 + Phosphopantetheine  (cytosol)
   Genes: coaBC

10. ATP:pantetheine-4'-phosphate adenylyltransferase (rxn02175_c0), EC 2.7.7.3
   ATP + Phosphopantetheine ⇌ PPi + Dephospho-CoA  (cytosol)
   Genes: MBOO_RS09570

11. ATP:dephospho-CoA 3'-phosphotransferase (rxn00100_c0), EC 2.7.1.24
   ATP + Dephospho-CoA → ADP + CoA + H+  (cytosol)
   Genes: MBOO_RS08330

12. (R)-4'-Phosphopantothenate:L-cysteine ligase (rxn12512_c0), EC 6.3.2.5, 6.3.2.51
   ATP + L-Cysteine + 4-phosphopantothenate → PPi + AMP + 2 H+ + (R)-4'-Phosphopantothenoyl-L-cysteine  (cytosol)
   Genes: coaBC